Organism: Companilactobacillus paralimentarius DSM 13238 = JCM 10415. Proteins placed by automatic annotation (unreviewed entries).

Member: tRNA uracil 4-sulfurtransferase (EC 2.8.1.4). Genes: thiI (FD33_GL000649, A0A0R1PRF8)
  [ThiI sulfur-carrier protein]-S-sulfanyl-L-cysteine + a uridine in tRNA + 2 reduced [2Fe-2S]-[ferredoxin] + ATP + H(+) = [ThiI sulfur-carrier protein]-L-cysteine + a 4-thiouridine in tRNA + 2 oxidized [2Fe-2S]-[ferredoxin] + AMP + diphosphate [RHEA:24176]
  [ThiS sulfur-carrier protein]-C-terminal Gly-Gly-AMP + S-sulfanyl-L-cysteinyl-[cysteine desulfurase] + AH2 = [ThiS sulfur-carrier protein]-C-terminal-Gly-aminoethanethioate + L-cysteinyl-[cysteine desulfurase] + A + AMP + 2 H(+) [RHEA:43340]

Pathway: thiamine diphosphate biosynthesis (cofactor biosynthesis) in Companilactobacillus paralimentarius DSM 13238 = JCM 10415.
